Myo-inositol biosynthesis in Melampsora larici-populina 98AG31

Class: Polyol metabolism. Proteins placed by automatic annotation (unreviewed entries).

Sub-pathway: myo-inositol from D-glucose 6-phosphate
Step 1 of 2: inositol-3-phosphate synthase (EC 5.5.1.4). Genes: MELLADRAFT_70484 (F4R491)
  D-glucose 6-phosphate = 1D-myo-inositol 3-phosphate [RHEA:10716]
Step 2 of 2: inositol-phosphate phosphatase (EC 3.1.3.25). Genes: MELLADRAFT_39285 (F4S2C0)
  a myo-inositol phosphate + H2O = myo-inositol + phosphate [RHEA:24056]
